L-cysteine biosynthesis in Cochlearius cochlearius

Class: Amino-acid biosynthesis. Proteins placed by automatic annotation (unreviewed entries).

Sub-pathway: L-cysteine from L-homocysteine and L-serine
Step 2 of 2: cystathionine gamma-lyase (EC 4.4.1.1); homocysteine desulfhydrase (EC 4.4.1.2). Genes: Cth (COCCOC_R12496, A0A7K8PGI6)
  L,L-cystathionine + H2O = 2-oxobutanoate + L-cysteine + NH4(+) [RHEA:14005]
  L-homoserine = 2-oxobutanoate + NH4(+) [RHEA:24923]
  L-cysteine + H2O = hydrogen sulfide + pyruvate + NH4(+) + H(+) [RHEA:24931]
  L-homocysteine + H2O = 2-oxobutanoate + hydrogen sulfide + NH4(+) + H(+) [RHEA:14501]
  L-selenocystathionine + H2O = L-selenocysteine + 2-oxobutanoate + NH4(+) [RHEA:31151]
